L-proline degradation into L-glutamate in Marinifilum breve

Class: Amino-acid degradation. Proteins placed by automatic annotation (unreviewed entries).

Sub-pathway: L-glutamate from L-proline
Step 1 of 2: proline dehydrogenase (EC 1.5.5.2). Genes: DF185_13935 (A0A2V3ZVS3)
  L-proline + a quinone = (S)-1-pyrroline-5-carboxylate + a quinol + H(+) [RHEA:23784]
Step 2 of 2: L-glutamate gamma-semialdehyde dehydrogenase (EC 1.2.1.88). Genes: pruA (DF185_13955, A0A2V3ZUK9)
  L-glutamate 5-semialdehyde + NAD(+) + H2O = L-glutamate + NADH + 2 H(+) [RHEA:30235]
